Cell wall organisation > hemicellulose > heteromannan > modification and degradation
Beta vulgaris, MapMan bin assignment (PLAZA 5.0)

Identifier: 21.2.3.2
Parent bin: Cell wall organisation > hemicellulose > heteromannan
Child terms with annotated genes: Cell wall organisation > hemicellulose > heteromannan > modification and degradation > mannan O-acetyltransferase (MOAT) (2); Cell wall organisation > hemicellulose > heteromannan > modification and degradation > endo-beta-1,4-mannanase (7)

Cell wall organisation > hemicellulose > heteromannan > modification and degradation > mannan O-acetyltransferase (MOAT) (2):
EL10Ac1g00304, EL10Ac5g12891

Cell wall organisation > hemicellulose > heteromannan > modification and degradation > endo-beta-1,4-mannanase (7):
EL10Ac9g20771, EL10Ac3g06644, EL10As8g23914, EL10Ac8g20178, EL10Ac7g16480, EL10Ac1g00647, EL10Ac7g17122
